Protein biosynthesis > translation initiation
Secale cereale, MapMan bin assignment (PLAZA 5.0)

Identifier: 17.4
Parent bin: Protein biosynthesis
Child terms with annotated genes: Protein biosynthesis > translation initiation > Pre-Initiation Complex (PIC) module (48); Protein biosynthesis > translation initiation > mRNA loading (20); Protein biosynthesis > translation initiation > eIF2A-eIF5B initiator tRNA carrier complex (2)

Protein biosynthesis > translation initiation > Pre-Initiation Complex (PIC) module (48):
GWHGASIY004118, GWHGASIY004360, GWHGASIY005134, GWHGASIY006182, GWHGASIY006465, GWHGASIY008191, GWHGASIY008474, GWHGASIY008601, GWHGASIY009692, GWHGASIY010759, GWHGASIY011451, GWHGASIY012611, GWHGASIY014276, GWHGASIY016200, GWHGASIY016249, GWHGASIY017938, GWHGASIY017967, GWHGASIY018580, GWHGASIY018883, GWHGASIY019641, GWHGASIY019700, GWHGASIY019828, GWHGASIY019979, GWHGASIY022286, GWHGASIY024712,
GWHGASIY024754, GWHGASIY025073, GWHGASIY026280, GWHGASIY026798, GWHGASIY026975, GWHGASIY027995, GWHGASIY028096, GWHGASIY028489, GWHGASIY028806, GWHGASIY028818, GWHGASIY029718, GWHGASIY030758, GWHGASIY031056, GWHGASIY031197, GWHGASIY032771, GWHGASIY033727, GWHGASIY034118, GWHGASIY034437, GWHGASIY038810, GWHGASIY039773, GWHGASIY039829, GWHGASIY041817, GWHGASIY043408

Protein biosynthesis > translation initiation > mRNA loading (20):
- GWHGASIY002066
- GWHGASIY009333
- GWHGASIY013883
- GWHGASIY009584
- GWHGASIY031089
- GWHGASIY038452
- GWHGASIY031088
- GWHGASIY007810
- GWHGASIY009478
- GWHGASIY009588
- GWHGASIY040598
- GWHGASIY038580
- GWHGASIY040601
- GWHGASIY031082
- GWHGASIY025652
- GWHGASIY013422
- GWHGASIY039156
- GWHGASIY035323
- GWHGASIY040597
- GWHGASIY009481

Protein biosynthesis > translation initiation > eIF2A-eIF5B initiator tRNA carrier complex (2):
- GWHGASIY005592
- GWHGASIY041455
